A KEGG organism pathway
Organism: Pseudomonas anuradhapurensis (Prokaryotes > Bacteria > other Gammaproteobacteria > Pseudomonas)
Genes are placed on KEGG's reference pathway by orthology. The organism may not use every step.

Reactions
Homogentisate => 4-Maleylacetoacetate. Homogentisate + Oxygen <=> 4-Maleylacetoacetate (R02519, EC 1.13.11.5). Catalysed by homogentisate 1,2-dioxygenase: hmgA (HU763_020540).
4-Maleylacetoacetate <=> 4-Fumarylacetoacetate (R03181, EC 5.2.1.2). Catalysed by maleylacetoacetate isomerase: maiA (HU763_020530).
4-Fumarylacetoacetate => Fumarate + Acetoacetate. Acetoacetate + Fumarate <=> 4-Fumarylacetoacetate + H2O (R01364, EC 3.7.1.2). Catalysed by fumarylacetoacetase: fahA (HU763_020535).
Acrylic acid => Propenoyl-CoA. Acetyl-CoA + Acrylic acid <=> Acetate + Propenoyl-CoA (R05509, EC 2.8.3.12). Catalysed by glutaconate CoA-transferase, subunit A: HU763_019695; glutaconate CoA-transferase, subunit B: HU763_019690.
Acrylamide => Acrylic acid. Acrylic acid + Ammonia <=> Acrylamide + H2O (R05551, EC 3.5.1.4). Catalysed by amidase: HU763_000945, HU763_011725.
Phenylacetaldehyde => Phenylacetic acid. Phenylacetaldehyde + NAD+ + H2O <=> Phenylacetic acid + NADH + H+ (R02536, EC 1.2.1.39). Catalysed by phenylacetaldehyde dehydrogenase: HU763_013040.
2-Phenylacetamide => Phenylacetic acid. 2-Phenylacetamide + H2O <=> Phenylacetic acid + Ammonia (R02540, EC 3.5.1.4). Catalysed by amidase: HU763_000945, HU763_011725.
Phenylacetonitrile => Phenylacetic acid. Phenylacetonitrile + 2 H2O <=> Phenylacetic acid + Ammonia (R07855, EC 3.5.5.1). Catalysed by nitrilase: HU763_008295.

Name of this pathway: Styrene degradation - Pseudomonas anuradhapurensis
KEGG pathway panh00643
Class: Metabolism > Xenobiotics biodegradation and metabolism
